Malonyl-CoA biosynthesis in Halomonas lysinitropha

Class: Lipid metabolism. Proteins placed by automatic annotation (unreviewed entries).

Sub-pathway: malonyl-CoA from acetyl-CoA
Step 1 of 1: biotin carboxylase (EC 6.3.4.14). Genes: accC (HALO32_03501, A0A5K1IA91)
  N(6)-biotinyl-L-lysyl-[protein] + hydrogencarbonate + ATP = N(6)-carboxybiotinyl-L-lysyl-[protein] + ADP + phosphate + H(+) [RHEA:13501]
Step 1 of 1: acetyl-CoA carboxytransferase (EC 2.1.3.15). Genes: accA (HALO32_01930, A0A5K1I7J0), accD (HALO32_02643, A0A5K1IB56)
  N(6)-carboxybiotinyl-L-lysyl-[protein] + acetyl-CoA = N(6)-biotinyl-L-lysyl-[protein] + malonyl-CoA [RHEA:54728]
